Pathway: alpha-Linolenic acid metabolism - Aeromonas caviae
KEGG pathway acav00592
Organism: Aeromonas caviae (Prokaryotes > Bacteria > other Gammaproteobacteria > Aeromonas)
Derived from the reference map by orthology, which does not show that the pathway is active here.
Only part of this genome's gene assignments is listed here.
Class: Metabolism > Lipid metabolism

## Reactions
- OPC8-CoA => trans-2-Enoyl-OPC8-CoA. OPC8-CoA + FAD <=> trans-2-Enoyl-OPC8-CoA + FADH2 (R07888, EC 1.3.3.6). Catalysed by acyl-CoA oxidase: VI35_08295.
- 3-Oxo-OPC8-CoA => OPC6-CoA. OPC6-CoA + Acetyl-CoA <=> CoA + 3-Oxo-OPC8-CoA (R07891, EC 2.3.1.16). Catalysed by acetyl-CoA acyltransferase: fadI (VI35_10430), VI35_20685.
- OPC6-CoA => trans-2-Enoyl-OPC6-CoA. OPC6-CoA + FAD <=> trans-2-Enoyl-OPC6-CoA + FADH2 (R07892, EC 1.3.3.6). Catalysed by acyl-CoA oxidase: VI35_08295.
- 3-Oxo-OPC6-CoA => OPC4-CoA. OPC4-CoA + Acetyl-CoA <=> CoA + 3-Oxo-OPC6-CoA (R07895, EC 2.3.1.16). Catalysed by acetyl-CoA acyltransferase: fadI, VI35_20685.
- OPC4-CoA => trans-2-Enoyl-OPC4-CoA. OPC4-CoA + FAD <=> trans-2-Enoyl-OPC4-CoA + FADH2 (R07896, EC 1.3.3.6). Catalysed by acyl-CoA oxidase: VI35_08295.
- 3-Oxo-OPC4-CoA => (+)-7-Isojasmonic acid CoA. (+)-7-Isojasmonic acid CoA + Acetyl-CoA <=> CoA + 3-Oxo-OPC4-CoA (R07899, EC 2.3.1.16). Catalysed by acetyl-CoA acyltransferase: fadI, VI35_20685.
